MapMan bin: Photosynthesis > photophosphorylation > chlororespiration > NADH dehydrogenase-like (NDH) complex > subcomplex A > component NdhJ
Species: Helianthus annuus
Database: MapMan bin assignment (PLAZA 5.0)
Identifier: 1.1.8.1.2.3
Parent bin: Photosynthesis > photophosphorylation > chlororespiration > NADH dehydrogenase-like (NDH) complex > subcomplex A

Genes assigned to this bin (13):
- HanXRQChr00c0345g0573891
- HanXRQChr00c0702g0576871
- HanXRQChr02g0041501
- HanXRQChr02g0044951
- HanXRQChr07g0201011
- HanXRQChr08g0210301
- HanXRQChr10g0283491
- HanXRQChr10g0285321
- HanXRQChr10g0289211
- HanXRQChr10g0303781
- HanXRQChr11g0326761
- HanXRQChr15g0480701
- HanXRQCPg0579971
